Organism: Piscinibacter aquaticus. Proteins placed by automatic annotation (unreviewed entries).

Sub-pathway: phosphatidylethanolamine from CDP-diacylglycerol
Step 2 of 2: phosphatidylserine decarboxylase (EC 4.1.1.65). Genes: psd (FSC37_12120, A0A5C6U0F5)
  a 1,2-diacyl-sn-glycero-3-phospho-L-serine + H(+) = a 1,2-diacyl-sn-glycero-3-phosphoethanolamine + CO2 [RHEA:20828]

Pathway: phosphatidylethanolamine biosynthesis (phospholipid metabolism) in Piscinibacter aquaticus.
